A KEGG organism pathway
Organism: Thiocystis violascens (Prokaryotes > Bacteria > other Gammaproteobacteria > Thiocystis)
Genes are placed on KEGG's reference pathway by orthology. The organism may not use every step.

Reaction sequence 1
1. L-Glutamate => L-Glutamyl 5-phosphate. ATP + L-Glutamate <=> ADP + L-Glutamyl 5-phosphate (R00239, EC 2.7.2.11). Catalysed by glutamate 5-kinase: Thivi_2542.
2. L-Glutamyl 5-phosphate => L-Glutamate 5-semialdehyde. L-Glutamate 5-semialdehyde + Orthophosphate + NADP+ <=> L-Glutamyl 5-phosphate + NADPH + H+ (R03313, EC 1.2.1.41). Catalysed by glutamate-5-semialdehyde dehydrogenase: Thivi_0983.
3. L-Glutamate 5-semialdehyde <=> (S)-1-Pyrroline-5-carboxylate. L-Glutamate 5-semialdehyde <=> (S)-1-Pyrroline-5-carboxylate + H2O (R03314). Non-enzymatic.
4. (S)-1-Pyrroline-5-carboxylate <=> L-Proline. L-Proline + NADP+ <=> (S)-1-Pyrroline-5-carboxylate + NADPH + H+ (R01251, EC 1.5.1.2). Catalysed by pyrroline-5-carboxylate reductase: Thivi_3330.

Reaction sequence 2 (genes listed for only part of it)
1. L-Arginine => Agmatine. L-Arginine <=> Agmatine + CO2 (R00566, EC 4.1.1.19). Catalysed by arginine decarboxylase: Thivi_2693.
2. Agmatine => Putrescine. Reaction R01157. No gene is listed for this step.
3. New starting compound: S-Adenosyl-L-methionine => S-Adenosylmethioninamine. S-Adenosyl-L-methionine + H+ <=> S-Adenosylmethioninamine + CO2 (R00178, EC 4.1.1.50). Catalysed by S-adenosylmethionine decarboxylase: Thivi_3595.
4. S-Adenosylmethioninamine + Putrescine => Spermidine. S-Adenosylmethioninamine + Putrescine <=> 5'-Methylthioadenosine + Spermidine (R01920, EC 2.5.1.16). Catalysed by spermidine synthase: Thivi_2915, Thivi_3471.

Further reactions
(S)-1-Pyrroline-5-carboxylate <=> L-Proline. L-Proline + NAD+ <=> (S)-1-Pyrroline-5-carboxylate + NADH + H+ (R01248, EC 1.5.1.2). Catalysed by pyrroline-5-carboxylate reductase: Thivi_3330.
N-Carbamoylputrescine => Putrescine. N-Carbamoylputrescine + H2O <=> Putrescine + CO2 + Ammonia (R01152, EC 3.5.1.53). Catalysed by N-carbamoylputrescine amidase: Thivi_0843.
L-1-Pyrroline-3-hydroxy-5-carboxylate => Hydroxyproline. Hydroxyproline + NAD+ <=> L-1-Pyrroline-3-hydroxy-5-carboxylate + NADH + H+ (R03291, EC 1.5.1.2). Catalysed by pyrroline-5-carboxylate reductase: Thivi_3330.
L-1-Pyrroline-3-hydroxy-5-carboxylate => Hydroxyproline. Hydroxyproline + NADP+ <=> L-1-Pyrroline-3-hydroxy-5-carboxylate + NADPH + H+ (R03293, EC 1.5.1.2). Catalysed by pyrroline-5-carboxylate reductase: Thivi_3330.
L-erythro-4-Hydroxyglutamate => (4R)-4-Hydroxy-2-oxoglutarate. L-erythro-4-Hydroxyglutamate + 2-Oxoglutarate <=> (4R)-4-Hydroxy-2-oxoglutarate + L-Glutamate (R05052, EC 2.6.1.1). Catalysed by aspartate aminotransferase: Thivi_2619.
Peptide => L-Proline. Peptide + H2O <=> L-Proline + Peptide (R00135, EC 3.4.11.5). Catalysed by proline iminopeptidase: Thivi_2071.

This pathway is Arginine and proline metabolism - Thiocystis violascens.
KEGG pathway tvi00330
Class: Metabolism > Amino acid metabolism

Modules complete in this genome
Proline biosynthesis, glutamate => proline (M00015)
